A KEGG organism pathway
Organism: Streptomyces nodosus (Prokaryotes > Bacteria > Actinomycetota > Streptomyces)
Projected from a reference pathway through KEGG orthologs, so not all of it need apply to this organism.

Reactions
  Propenoyl-CoA <=> 3-Hydroxypropionyl-CoA. 3-Hydroxypropionyl-CoA <=> Propenoyl-CoA + H2O (R03045, EC 4.2.1.17). Catalysed by enoyl-CoA hydratase: CP978_31700, CP978_23420; 3-hydroxyacyl-CoA dehydrogenase / enoyl-CoA hydratase / 3-hydroxybutyryl-CoA epimerase: CP978_28835.
  3-Oxopropanoate => Acetyl-CoA. 3-Oxopropanoate + CoA + NAD+ <=> Acetyl-CoA + CO2 + NADH + H+ (R00705, EC 1.2.1.18, 1.2.1.27). Catalysed by malonate-semialdehyde dehydrogenase (acetylating) / methylmalonate-semialdehyde dehydrogenase: mmsA (CP978_12670), mmsA (CP978_31680).
  3-Oxopropanoate => Acetyl-CoA. 3-Oxopropanoate + CoA + NADP+ <=> Acetyl-CoA + CO2 + NADPH + H+ (R00706, EC 1.2.1.18). Catalysed by malonate-semialdehyde dehydrogenase (acetylating) / methylmalonate-semialdehyde dehydrogenase: mmsA.
  beta-Alanine <=> 3-Oxopropanoate. beta-Alanine + 2-Oxoglutarate <=> 3-Oxopropanoate + L-Glutamate (R00908, EC 2.6.1.19, 2.6.1.55). Catalysed by 4-aminobutyrate aminotransferase: CP978_26935; 4-aminobutyrate aminotransferase / (S)-3-amino-2-methylpropionate transaminase / 5-aminovalerate transaminase: gabT (CP978_24390); taurine---2-oxoglutarate transaminase: CP978_18390.
  beta-Alanine => Pantothenate. ATP + (R)-Pantoate + beta-Alanine <=> AMP + Diphosphate + Pantothenate (R02473, EC 6.3.2.1). Catalysed by pantoate--beta-alanine ligase: CP978_18985.
  L-Aspartate => beta-Alanine. L-Aspartate <=> beta-Alanine + CO2 (R00489, EC 4.1.1.11, 4.1.1.15). Catalysed by aspartate 1-decarboxylase: CP978_05475; glutamate decarboxylase: CP978_18840.
  5,6-Dihydrouracil <=> 3-Ureidopropionate. 5,6-Dihydrouracil + H2O <=> 3-Ureidopropionate (R02269, EC 3.5.2.2). Catalysed by dihydropyrimidinase: hydA (CP978_26940).
  3-Ureidopropionate <=> beta-Alanine. 3-Ureidopropionate + H2O <=> beta-Alanine + CO2 + Ammonia (R00905, EC 3.5.1.6). Catalysed by beta-ureidopropionase: CP978_26930; beta-ureidopropionase / N-carbamoyl-L-amino-acid hydrolase: CP978_14255.
  3-Aminopropanal => beta-Alanine. 3-Aminopropanal + NAD+ + H2O <=> beta-Alanine + NADH + H+ (R00904, EC 1.2.1.3). Catalysed by aldehyde dehydrogenase (NAD+): CP978_08130, CP978_18835, CP978_21090.
  4-Aminobutyraldehyde => 4-Aminobutanoate. 4-Aminobutyraldehyde + NAD+ + H2O <=> 4-Aminobutanoate + NADH + H+ (R02549, EC 1.2.1.3). Catalysed by aldehyde dehydrogenase (NAD+): CP978_08130, CP978_18835, CP978_21090.

Compounds on the reference map, across all species
Acetyl-CoA; L-Aspartate; Malonyl-CoA; beta-Alanine; Propanoyl-CoA; Uracil; L-Histidine; 3-Oxopropanoate; Spermidine; 4-Aminobutanoate; Malonate; Carnosine; 5,6-Dihydrouracil; 4-Aminobutyraldehyde; Spermine; Propynoate; Pantothenate; Propenoyl-CoA; 1,3-Diaminopropane; 3-Hydroxypropanoate; N-Acetyl-beta-alanine; beta-Alanyl-N(pi)-methyl-L-histidine; beta-Alanyl-CoA; 3-Ureidopropionate; D-4'-Phosphopantothenate; Quinolinate; beta-Alanyl-L-arginine; beta-Alanyl-L-lysine; 3-Aminopropanal; 3-Hydroxypropionyl-CoA; beta-Nitropropanoate; 3-Aminopropiononitrile

Name of this pathway: beta-Alanine metabolism - Streptomyces nodosus
KEGG pathway snq00410
Class: Metabolism > Metabolism of other amino acids

Related pathways
  Fatty acid biosynthesis; Pyrimidine metabolism; Alanine, aspartate and glutamate metabolism; Arginine and proline metabolism; Cyanoamino acid metabolism; Propanoate metabolism; Pantothenate and CoA biosynthesis
